Prephenate biosynthesis in Xenorhabdus eapokensis

Class: Metabolic intermediate biosynthesis. Proteins placed by automatic annotation (unreviewed entries).

Sub-pathway: prephenate from chorismate
Step 1 of 1: chorismate mutase (EC 5.4.99.5); prephenate dehydrogenase (EC 1.3.1.12). Genes: Xedl_02126 (A0A1Q5TS04)
  chorismate = prephenate [RHEA:13897]
  prephenate + NAD(+) = 3-(4-hydroxyphenyl)pyruvate + CO2 + NADH [RHEA:13869]
Step 1 of 1: chorismate mutase (EC 5.4.99.5); prephenate dehydratase (EC 4.2.1.51). Genes: Xedl_02127 (A0A1Q5TS00)
  chorismate = prephenate [RHEA:13897]
  prephenate + H(+) = 3-phenylpyruvate + CO2 + H2O [RHEA:21648]
